MapMan bin: Amino acid metabolism > degradation > branched-chain amino acid > branched-chain alpha-keto acid dehydrogenase complex > E1 2-oxoisovalerate dehydrogenase subcomplex
Species: Lupinus albus
Database: MapMan bin assignment (PLAZA 5.0)
Identifier: 4.2.7.2.1
Parent bin: Amino acid metabolism > degradation > branched-chain amino acid > branched-chain alpha-keto acid dehydrogenase complex
Child terms with annotated genes: Amino acid metabolism > degradation > branched-chain amino acid > branched-chain alpha-keto acid dehydrogenase complex > E1 2-oxoisovalerate dehydrogenase subcomplex > subunit alpha (2); Amino acid metabolism > degradation > branched-chain amino acid > branched-chain alpha-keto acid dehydrogenase complex > E1 2-oxoisovalerate dehydrogenase subcomplex > subunit beta (1)

Amino acid metabolism > degradation > branched-chain amino acid > branched-chain alpha-keto acid dehydrogenase complex > E1 2-oxoisovalerate dehydrogenase subcomplex > subunit alpha (2):
- Lalb_Chr08g0240911
- Lalb_Chr11g0068511

Amino acid metabolism > degradation > branched-chain amino acid > branched-chain alpha-keto acid dehydrogenase complex > E1 2-oxoisovalerate dehydrogenase subcomplex > subunit beta (1):
- Lalb_Chr12g0209531
